Organism: Tabanus bromius. Proteins placed by automatic annotation (unreviewed entries).

Sub-pathway: glutathione from L-cysteine and L-glutamate
Step 1 of 2: glutamate--cysteine ligase (EC 6.3.2.2). Genes: A0A0K8TTX2
  L-cysteine + L-glutamate + ATP = gamma-L-glutamyl-L-cysteine + ADP + phosphate + H(+) [RHEA:13285]
Step 2 of 2: glutathione synthase (EC 6.3.2.3). Genes: A0A0K8TKA5
  gamma-L-glutamyl-L-cysteine + glycine + ATP = glutathione + ADP + phosphate + H(+) [RHEA:13557]
  gamma-L-glutamyl-(2S)-2-aminobutanoate + glycine + ATP = ophthalmate + ADP + phosphate + H(+) [RHEA:72075]

Not placed at a step:
Other members. Genes: A0A0K8TRG6

Pathway: glutathione biosynthesis (sulfur metabolism) in Tabanus bromius.
